AMP biosynthesis via de novo pathway in Rozella allomycis CSF55

Class: Purine metabolism. Proteins placed by automatic annotation (unreviewed entries).

Sub-pathway: AMP from IMP
Step 1 of 2: adenylosuccinate synthase (EC 6.3.4.4). Genes: O9G_005458 (A0A075B0N0)
  IMP + L-aspartate + GTP = N(6)-(1,2-dicarboxyethyl)-AMP + GDP + phosphate + 2 H(+) [RHEA:15753]

Not placed at a step:
Other members. Genes: O9G_003260 (A0A075B3U3)
